Hydrogen sulfide biosynthesis in Natranaerovirga pectinivora

Class: Sulfur metabolism. Proteins placed by automatic annotation (unreviewed entries).

Sub-pathway: sulfite from sulfate
Step 2 of 3: adenylyl-sulfate kinase (EC 2.7.1.25). Genes: cysC (EDC18_10638, A0A4R3ML12)
  adenosine 5'-phosphosulfate + ATP = 3'-phosphoadenylyl sulfate + ADP + H(+) [RHEA:24152]
